KDO(2)-lipid A biosynthesis in Thiomicrorhabdus sediminis

Class: Glycolipid biosynthesis. Proteins placed by automatic annotation (unreviewed entries).

Other members. Genes: acpP (FE785_04160, A0A4P9K5Z1)
